Pathway: Lysine biosynthesis - Enterococcus faecium Aus0085
KEGG pathway efau00300
Organism: Enterococcus faecium Aus0085 (Prokaryotes > Bacteria > Bacilli > Enterococcus)
The steps and any description are KEGG's general ones. This genome's genes are matched to them by orthology.
Class: Metabolism > Amino acid metabolism

[Lysine biosynthesis, acetyl-DAP pathway, aspartate => lysine (module M00525, partly present)]
Step 1: L-Aspartate => 4-Phospho-L-aspartate. ATP + L-Aspartate <=> ADP + 4-Phospho-L-aspartate (R00480, EC 2.7.2.4). Catalysed by aspartate kinase: EFAU085_00412.
Step 2: 4-Phospho-L-aspartate => L-Aspartate 4-semialdehyde. L-Aspartate 4-semialdehyde + Orthophosphate + NADP+ <=> 4-Phospho-L-aspartate + NADPH + H+ (R02291, EC 1.2.1.11). Catalysed by aspartate-semialdehyde dehydrogenase: EFAU085_00411.
Step 3: L-Aspartate 4-semialdehyde => (2S,4S)-4-Hydroxy-2,3,4,5-tetrahydrodipicolinate. L-Aspartate 4-semialdehyde + Pyruvate <=> (2S,4S)-4-Hydroxy-2,3,4,5-tetrahydrodipicolinate + H2O (R10147, EC 4.3.3.7). Catalysed by 4-hydroxy-tetrahydrodipicolinate synthase: EFAU085_00408.
Step 4: (2S,4S)-4-Hydroxy-2,3,4,5-tetrahydrodipicolinate => 2,3,4,5-Tetrahydrodipicolinate. 2,3,4,5-Tetrahydrodipicolinate + NAD+ + H2O <=> (2S,4S)-4-Hydroxy-2,3,4,5-tetrahydrodipicolinate + NADH + H+ (R04198, EC 1.17.1.8). Catalysed by 4-hydroxy-tetrahydrodipicolinate reductase: EFAU085_00409. Alternatively: 2,3,4,5-Tetrahydrodipicolinate + NADP+ + H2O <=> (2S,4S)-4-Hydroxy-2,3,4,5-tetrahydrodipicolinate + NADPH + H+ (R04199, EC 1.17.1.8). Catalysed by 4-hydroxy-tetrahydrodipicolinate reductase: EFAU085_00409.
Step 5: 2,3,4,5-Tetrahydrodipicolinate => N-Acetyl-L-2-amino-6-oxopimelate. 2,3,4,5-Tetrahydrodipicolinate + Acetyl-CoA + H2O <=> N-Acetyl-L-2-amino-6-oxopimelate + CoA (R04364, EC 2.3.1.89). Catalysed by tetrahydrodipicolinate N-acetyltransferase: EFAU085_00410.
Step 6: N-Acetyl-L-2-amino-6-oxopimelate => N6-Acetyl-LL-2,6-diaminoheptanedioate. N6-Acetyl-LL-2,6-diaminoheptanedioate + 2-Oxoglutarate <=> N-Acetyl-L-2-amino-6-oxopimelate + L-Glutamate (R04467, EC 2.6.1.-). Catalysed by aminotransferase: EFAU085_00414.
Step 7: N6-Acetyl-LL-2,6-diaminoheptanedioate <=> LL-2,6-Diaminoheptanedioate. Reaction R02733. No gene is listed for this step.
Step 8: LL-2,6-Diaminoheptanedioate <=> meso-2,6-Diaminoheptanedioate (R02735, EC 5.1.1.7). Catalysed by diaminopimelate epimerase: EFAU085_00407.
Step 9: meso-2,6-Diaminoheptanedioate => L-Lysine. meso-2,6-Diaminoheptanedioate <=> L-Lysine + CO2 (R00451, EC 4.1.1.20). Catalysed by diaminopimelate decarboxylase: EFAU085_00406.

[Further reactions]
- N-Succinyl-LL-2,6-diaminoheptanedioate => LL-2,6-Diaminoheptanedioate. N-Succinyl-LL-2,6-diaminoheptanedioate + H2O <=> Succinate + LL-2,6-Diaminoheptanedioate (R02734, EC 3.5.1.18). Catalysed by succinyl-diaminopimelate desuccinylase: EFAU085_01124, EFAU085_02097.
- UDP-N-acetylmuramoyl-L-alanyl-gamma-D-glutamyl-meso-2,6-diaminopimelate => UDP-N-acetylmuramoyl-L-alanyl-D-glutamyl-6-carboxy-L-lysyl-D-alanyl-D-alanine. ATP + UDP-N-acetylmuramoyl-L-alanyl-gamma-D-glutamyl-meso-2,6-diaminopimelate + D-Alanyl-D-alanine <=> ADP + Orthophosphate + UDP-N-acetylmuramoyl-L-alanyl-D-glutamyl-6-carboxy-L-lysyl-D-alanyl-D-alanine (R04617, EC 6.3.2.10). Catalysed by UDP-N-acetylmuramoyl-tripeptide--D-alanyl-D-alanine ligase: EFAU085_00175.
